One subsystem of EMBL GEMs Domibacillus tundrae PAMC 80007, a genome-scale metabolic model of Domibacillus tundrae PAMC 80007: 9 reactions and 11 genes.
The model file names no subsystems; reactions are grouped by the subsystem or pathway that their identifiers have in BiGG, VMH, KEGG or MetaCyc, so a group may be only a fragment of its pathway.

1. Aldehyde dehydrogenase  propanal  NAD
   H2O + NAD+ + Propanal => 2 H+ + NADH + Propionate (n-C3:0)  (cytosol)
   Genes: WP_046178243.1 or WP_082091501.1

2. Aldehyde dehydrogenase  aminoacetaldehyde  NAD
   H2O + NAD+ + Aminoacetaldehyde => Glycine + H+ + NADH  (cytosol)
   Genes: WP_046178243.1 or WP_082091501.1

3. Arabinose reductase, EC 1.1.1.2, 1.1.1.21
   L-Arabinose + H+ + NADPH <=> NADP+ + L Arabinitol  (cytosol)
   Genes: WP_046181132.1

4. Glyoxalate carboligase, EC 4.1.1.47
   2 Glyoxylate + H+ => CO2 + 2 Hydroxy 3 oxopropanoate  (cytosol)

5. 2 hydroxy 3 oxopropionate reductase  NAD, EC 1.1.1, 1.1.1.60
   (R)-Glycerate + NAD+ <=> H+ + NADH + 2 Hydroxy 3 oxopropanoate  (cytosol)
   Genes: WP_046180154.1

6. Gluconokinase, EC 2.7.1.12
   ATP + D Gluconate => 6-Phospho-D-gluconate + ADP + H+  (cytosol)
   Genes: WP_046180168.1

7. Alpha N arabinofuranosidase
   3 H2O + Alpha L Arabinan => 3 L-Arabinose  (extracellular space)
   Genes: WP_046179455.1 or WP_046179458.1

8. Succinate dehydrogenase
   FADH2 [cytosol] + 2 H+ [extracellular space] + Menaquinone 7 [cytosol] => FAD [cytosol] + 2 H+ [cytosol] + Menaquinol 7 [cytosol]
   Genes: WP_046178614.1 and WP_046178615.1 and WP_046178616.1

9. Tartrate decarboxylase, EC 4.1.1.73
   H+ + L-tartrate => CO2 + (R)-Glycerate  (cytosol)
   Genes: WP_046179561.1

Subsystem: Carbohydrates and related molecules